A KEGG organism pathway
Organism: Oceanotoga sp. DSM 15011 (Prokaryotes > Bacteria > Thermotogota > Oceanotoga)
Projected from a reference pathway through KEGG orthologs, so not all of it need apply to this organism.
Only part of this genome's gene assignments is listed here.

Reactions:
  UDP-N-acetyl-alpha-D-glucosamine => UDP-N-acetyl-3-(1-carboxyvinyl)-D-glucosamine. Phosphoenolpyruvate + UDP-N-acetyl-alpha-D-glucosamine <=> UDP-N-acetyl-3-(1-carboxyvinyl)-D-glucosamine + Orthophosphate (R00660, EC 2.5.1.7). Catalysed by UDP-N-acetylglucosamine 1-carboxyvinyltransferase: murA (OF820_03625).
  UDP-N-acetyl-3-(1-carboxyvinyl)-D-glucosamine => UDP-N-acetylmuramate. UDP-N-acetylmuramate + NAD+ <=> UDP-N-acetyl-3-(1-carboxyvinyl)-D-glucosamine + NADH + H+ (R03191, EC 1.3.1.98). Catalysed by UDP-N-acetylmuramate dehydrogenase: murB (OF820_04410).
  UDPMurNAc(oyl-L-Ala-D-gamma-Glu-L-Lys-D-Ala-D-Ala) + di-trans,poly-cis-Undecaprenyl phosphate => MurAc(oyl-L-Ala-D-gamma-Glu-L-Lys-D-Ala-D-Ala)-diphospho-undecaprenol. UDPMurNAc(oyl-L-Ala-D-gamma-Glu-L-Lys-D-Ala-D-Ala) + di-trans,poly-cis-Undecaprenyl phosphate <=> UMP + MurAc(oyl-L-Ala-D-gamma-Glu-L-Lys-D-Ala-D-Ala)-diphospho-undecaprenol (R05629, EC 2.7.8.13). Catalysed by phospho-N-acetylmuramoyl-pentapeptide-transferase: mraY (OF820_05215).
  UDP-N-acetylmuramoyl-L-alanyl-D-glutamate => UDP-N-acetylmuramoyl-L-alanyl-gamma-D-glutamyl-meso-2,6-diaminopimelate. ATP + UDP-N-acetylmuramoyl-L-alanyl-D-glutamate + meso-2,6-Diaminoheptanedioate <=> ADP + Orthophosphate + UDP-N-acetylmuramoyl-L-alanyl-gamma-D-glutamyl-meso-2,6-diaminopimelate (R02788, EC 6.3.2.13). Catalysed by UDP-N-acetylmuramoyl-L-alanyl-D-glutamate--2,6-diaminopimelate ligase: OF820_05205.
  UDP-N-acetylmuramoyl-L-alanyl-D-glutamyl-6-carboxy-L-lysyl-D-alanyl-D-alanine + di-trans,poly-cis-Undecaprenyl phosphate => Undecaprenyl-diphospho-N-acetylmuramoyl-L-alanyl-D-glutamyl-meso-2,6-diaminopimeloyl-D-alanyl-D-alanine. UDP-N-acetylmuramoyl-L-alanyl-D-glutamyl-6-carboxy-L-lysyl-D-alanyl-D-alanine + di-trans,poly-cis-Undecaprenyl phosphate <=> UMP + Undecaprenyl-diphospho-N-acetylmuramoyl-L-alanyl-D-glutamyl-meso-2,6-diaminopimeloyl-D-alanyl-D-alanine (R05630, EC 2.7.8.13). Catalysed by phospho-N-acetylmuramoyl-pentapeptide-transferase: mraY.
  UDP-N-acetyl-3-(1-carboxyvinyl)-D-glucosamine => UDP-N-acetylmuramate. UDP-N-acetylmuramate + NADP+ <=> UDP-N-acetyl-3-(1-carboxyvinyl)-D-glucosamine + NADPH + H+ (R03192, EC 1.3.1.98). Catalysed by UDP-N-acetylmuramate dehydrogenase: murB.
  D-Alanine <=> D-Alanyl-D-alanine. ATP + 2 D-Alanine <=> ADP + Orthophosphate + D-Alanyl-D-alanine (R01150, EC 6.3.2.4). Catalysed by D-alanine-D-alanine ligase: OF820_01670.
  trans,trans-Farnesyl diphosphate => di-trans,poly-cis-Undecaprenyl diphosphate. trans,trans-Farnesyl diphosphate + 8 Isopentenyl diphosphate <=> di-trans,poly-cis-Undecaprenyl diphosphate + 8 Diphosphate (R06447, EC 2.5.1.31). Catalysed by undecaprenyl diphosphate synthase: uppS (OF820_08330).
  di-trans,poly-cis-Undecaprenyl diphosphate => di-trans,poly-cis-Undecaprenyl phosphate. di-trans,poly-cis-Undecaprenyl diphosphate + H2O <=> di-trans,poly-cis-Undecaprenyl phosphate + Orthophosphate (R05627, EC 3.6.1.27). Catalysed by undecaprenyl-diphosphatase: OF820_01980.

This pathway is Peptidoglycan biosynthesis - Oceanotoga sp. DSM 15011.
KEGG pathway ocs00550
Class: Metabolism > Glycan biosynthesis and metabolism
